A KEGG organism pathway
Organism: Polypterus senegalus (gray bichir) (Eukaryotes > Animals > Fishes > other Actinopterygii)
Derived from the reference map by orthology, which does not show that the pathway is active here.

[Reactions]
* 1D-myo-Inositol 3-phosphate => myo-Inositol. 1D-myo-Inositol 3-phosphate + H2O <=> myo-Inositol + Orthophosphate (R01187, EC 3.1.3.25). Catalysed by myo-inositol-1(or 4)-monophosphatase: 120530136, 120530137, impa1 (120530139), impa2 (120530338).
* myo-Inositol + CDP-diacylglycerol => 1-Phosphatidyl-D-myo-inositol. CDP-diacylglycerol + myo-Inositol <=> CMP + 1-Phosphatidyl-D-myo-inositol (R01802, EC 2.7.8.11). Catalysed by CDP-diacylglycerol--inositol 3-phosphatidyltransferase: cdipt (120536491).
* 1-Phosphatidyl-D-myo-inositol => 1,2-Diacyl-sn-glycerol + Inositol 1-phosphate. 1-Phosphatidyl-D-myo-inositol + H2O <=> Inositol 1-phosphate + 1,2-Diacyl-sn-glycerol (R03332, EC 3.1.4.11). Catalysed by phosphatidylinositol phospholipase C, gamma-1: plcg1 (120515081), 120529699; phosphatidylinositol phospholipase C, delta: 120517820, plcd1a (120529683), plcd4b (120531248); phosphatidylinositol phospholipase C, beta: plcb4a (120516316), 120516513, plcb2 (120518946), plcb3 (120539203); phosphatidylinositol phospholipase C, gamma-2: plcg2 (120535553); phosphatidylinositol phospholipase C, epsilon: plce1 (120540913).
* Inositol 1-phosphate => myo-Inositol. Inositol 1-phosphate + H2O <=> myo-Inositol + Orthophosphate (R01185, EC 3.1.3.25). Catalysed by myo-inositol-1(or 4)-monophosphatase: 120530136, 120530137, impa1, impa2.
* 1,2-Diacyl-sn-glycerol => Phosphatidate. ATP + 1,2-Diacyl-sn-glycerol <=> ADP + Phosphatidate (R02240, EC 2.7.1.107). Catalysed by diacylglycerol kinase (ATP): dgkb (120515549), dgke (120517794), dgkh (120523721), dgkaa (120524866), dgkza (120530337), 120532339, 120535065, dgki (120539472).
* Phosphatidate => CDP-diacylglycerol. CTP + Phosphatidate <=> Diphosphate + CDP-diacylglycerol (R01799, EC 2.7.7.41). Catalysed by phosphatidate cytidylyltransferase: cds1 (120532490), cds2 (120538886).
* 1-Phosphatidyl-D-myo-inositol => 1-Phosphatidyl-1D-myo-inositol 4-phosphate. ATP + 1-Phosphatidyl-D-myo-inositol <=> ADP + 1-Phosphatidyl-1D-myo-inositol 4-phosphate (R03361, EC 2.7.1.67). Catalysed by phosphatidylinositol 4-kinase A: pi4kab (120540620); phosphatidylinositol 4-kinase type 2: pi4k2b (120527783), pi4k2a (120542107); phosphatidylinositol 4-kinase B: pi4kb (120527197).
* 1-Phosphatidyl-1D-myo-inositol 4-phosphate => 1-Phosphatidyl-D-myo-inositol 4,5-bisphosphate. ATP + 1-Phosphatidyl-1D-myo-inositol 4-phosphate <=> ADP + 1-Phosphatidyl-D-myo-inositol 4,5-bisphosphate (R03469, EC 2.7.1.68). Catalysed by 1-phosphatidylinositol-4-phosphate 5-kinase: pip5k1bb (120527396), 120532383, pip5k1ca (120537635), 120541011.
* 1-Phosphatidyl-D-myo-inositol 4,5-bisphosphate => D-myo-Inositol 1,4,5-trisphosphate + 1,2-Diacyl-sn-glycerol. 1-Phosphatidyl-D-myo-inositol 4,5-bisphosphate + H2O <=> D-myo-Inositol 1,4,5-trisphosphate + 1,2-Diacyl-sn-glycerol (R03435, EC 3.1.4.11). Catalysed by phosphatidylinositol phospholipase C, gamma-1: plcg1, 120529699; phosphatidylinositol phospholipase C, delta: 120517820, plcd1a, plcd4b; phosphatidylinositol phospholipase C, beta: plcb4a, 120516513, plcb2, plcb3; phosphatidylinositol phospholipase C, gamma-2: plcg2; phosphatidylinositol phospholipase C, epsilon: plce1.
* D-myo-Inositol 1,4,5-trisphosphate => 1D-myo-Inositol 1,4-bisphosphate. D-myo-Inositol 1,4,5-trisphosphate + H2O <=> 1D-myo-Inositol 1,4-bisphosphate + Orthophosphate (R03394, EC 3.1.3.56). Catalysed by inositol polyphosphate 5-phosphatase INPP5A: inpp5l (120538897), inpp5a (120540065).
* 1D-myo-Inositol 1,4-bisphosphate => myo-Inositol 4-phosphate. 1D-myo-Inositol 1,3,4-trisphosphate + H2O <=> D-myo-Inositol 3,4-bisphosphate + Orthophosphate (R03427, EC 3.1.3.57). Catalysed by inositol polyphosphate 1-phosphatase: inpp1 (120531968).
* myo-Inositol 4-phosphate => myo-Inositol. myo-Inositol 4-phosphate + H2O <=> myo-Inositol + Orthophosphate (R01186, EC 3.1.3.25). Catalysed by myo-inositol-1(or 4)-monophosphatase: 120530136, 120530137, impa1, impa2.
* D-myo-Inositol 1,4,5-trisphosphate => 1D-myo-Inositol 1,3,4,5-tetrakisphosphate. ATP + D-myo-Inositol 1,4,5-trisphosphate <=> ADP + 1D-myo-Inositol 1,3,4,5-tetrakisphosphate (R03433, EC 2.7.1.127). Catalysed by 1D-myo-inositol-triphosphate 3-kinase: itpka (120518598), 120525711, itpkcb (120538717).
* 1D-myo-Inositol 1,3,4,5-tetrakisphosphate => 1D-myo-Inositol 1,3,4-trisphosphate. 1D-myo-Inositol 1,3,4,5-tetrakisphosphate + H2O <=> 1D-myo-Inositol 1,3,4-trisphosphate + Orthophosphate (R03430, EC 3.1.3.56). Catalysed by inositol polyphosphate 5-phosphatase INPP5A: inpp5l, inpp5a.
* 1D-myo-Inositol 1,3,4-trisphosphate => D-myo-Inositol 3,4-bisphosphate. 1D-myo-Inositol 1,4-bisphosphate + H2O <=> myo-Inositol 4-phosphate + Orthophosphate (R03393, EC 3.1.3.57). Catalysed by inositol polyphosphate 1-phosphatase: inpp1.
* 1D-myo-Inositol 1,3,4-trisphosphate => 1D-myo-Inositol 1,3,4,6-tetrakisphosphate. ATP + 1D-myo-Inositol 1,3,4-trisphosphate <=> ADP + 1D-myo-Inositol 1,3,4,6-tetrakisphosphate (R03429, EC 2.7.1.159). Catalysed by inositol-1,3,4-trisphosphate 5/6-kinase / inositol-tetrakisphosphate 1-kinase: 120533699.
* 1D-myo-Inositol 1,3,4,6-tetrakisphosphate => 1D-myo-Inositol 1,3,4,5,6-pentakisphosphate. ATP + 1D-myo-Inositol 1,3,4,6-tetrakisphosphate <=> ADP + 1D-myo-Inositol 1,3,4,5,6-pentakisphosphate (R03478, EC 2.7.1.140). Catalysed by inositol-polyphosphate multikinase: ipmkb (120540677).
* 1D-myo-Inositol 1,3,4,5,6-pentakisphosphate => Phytic acid. Phytic acid + ADP <=> 1D-myo-Inositol 1,3,4,5,6-pentakisphosphate + ATP (R05202, EC 2.7.1.158). Catalysed by inositol-pentakisphosphate 2-kinase: ippk (120540253).
* Phytic acid => 1-Diphosinositol pentakisphosphate. ATP + Phytic acid <=> ADP + 1-Diphosinositol pentakisphosphate (R05799, EC 2.7.4.24). Catalysed by inositol-hexakisphosphate/diphosphoinositol-pentakisphosphate 1-kinase: ppip5k2 (120532662), 120541445.
* 5-PP-InsP5 => 1D-myo-Inositol 1,5-bis(diphosphate) 2,3,4,6-tetrakisphosphate. ATP + 5-PP-InsP5 <=> ADP + 1D-myo-Inositol 1,5-bis(diphosphate) 2,3,4,6-tetrakisphosphate (R08964, EC 2.7.4.24). Catalysed by inositol-hexakisphosphate/diphosphoinositol-pentakisphosphate 1-kinase: ppip5k2, 120541445.
* 1D-myo-Inositol 1,3,4-trisphosphate => D-myo-Inositol 1,3-bisphosphate. 1D-myo-Inositol 1,3,4-trisphosphate + H2O <=> D-myo-Inositol 1,3-bisphosphate + Orthophosphate (R10950, EC 3.1.3.66). Catalysed by inositol polyphosphate-4-phosphatase: inpp4aa (120522999), inpp4b (120527104).
* D-myo-Inositol 1,3-bisphosphate => Inositol 1-phosphate. D-myo-Inositol 1,3-bisphosphate + H2O <=> Inositol 1-phosphate + Orthophosphate (R03330, EC 3.1.3.64). Catalysed by myotubularin: mtm1 (120537537).
* 1D-myo-Inositol 1,3,4,5-tetrakisphosphate => 1D-myo-Inositol 1,3,4,5,6-pentakisphosphate. ATP + 1D-myo-Inositol 1,3,4,5-tetrakisphosphate <=> ADP + 1D-myo-Inositol 1,3,4,5,6-pentakisphosphate (R10953, EC 2.7.1.151). Catalysed by inositol-polyphosphate multikinase: ipmkb.
* D-myo-Inositol 1,4,5-trisphosphate => 1D-myo-Inositol 1,4,5,6-tetrakisphosphate. ATP + D-myo-Inositol 1,4,5-trisphosphate <=> ADP + 1D-myo-Inositol 1,4,5,6-tetrakisphosphate (R05800, EC 2.7.1.151). Catalysed by inositol-polyphosphate multikinase: ipmkb.
* 1D-myo-Inositol 1,4,5,6-tetrakisphosphate => 1D-myo-Inositol 1,3,4,5,6-pentakisphosphate. ATP + 1D-myo-Inositol 1,4,5,6-tetrakisphosphate <=> ADP + 1D-myo-Inositol 1,3,4,5,6-pentakisphosphate (R05801, EC 2.7.1.151). Catalysed by inositol-polyphosphate multikinase: ipmkb.
* 1-Phosphatidyl-D-myo-inositol 4,5-bisphosphate => 1-Phosphatidyl-1D-myo-inositol 4-phosphate. 1-Phosphatidyl-D-myo-inositol 4,5-bisphosphate + H2O <=> 1-Phosphatidyl-1D-myo-inositol 4-phosphate + Orthophosphate (R04404, EC 3.1.3.36). Catalysed by inositol polyphosphate 5-phosphatase INPP5B/F: inpp5b (120517365), ocrl (120537259); inositol polyphosphate 5-phosphatase INPP5E: inpp5e (120535790); synaptojanin: synj1 (120524432).
* 1-Phosphatidyl-1D-myo-inositol 4-phosphate => 1-Phosphatidyl-1D-myo-inositol 3,4-bisphosphate. ATP + 1-Phosphatidyl-1D-myo-inositol 4-phosphate <=> ADP + 1-Phosphatidyl-1D-myo-inositol 3,4-bisphosphate (R05795, EC 2.7.1.154). Catalysed by phosphatidylinositol-4-phosphate 3-kinase: pik3c2a (120518134), pik3c2b (120526168); phosphoinositide-3-kinase regulatory subunit alpha/beta/delta: pik3r3b (120514216), pik3r1 (120532558), pik3r2 (120537570).
* 1-Phosphatidyl-1D-myo-inositol 3,4-bisphosphate => 1-Phosphatidyl-1D-myo-inositol 3-phosphate. D-myo-Inositol 3,4-bisphosphate + H2O <=> 1D-myo-Inositol 3-phosphate + Orthophosphate (R04372, EC 3.1.3.66). Catalysed by inositol polyphosphate-4-phosphatase: inpp4aa, inpp4b.
* 1-Phosphatidyl-1D-myo-inositol 3-phosphate => 1-Phosphatidyl-D-myo-inositol. 1-Phosphatidyl-1D-myo-inositol 3-phosphate + H2O <=> 1-Phosphatidyl-D-myo-inositol + Orthophosphate (R03363, EC 3.1.3.64). Catalysed by myotubularin: mtm1.
* 1-Phosphatidyl-D-myo-inositol => 1-Phosphatidyl-1D-myo-inositol 3-phosphate. ATP + 1-Phosphatidyl-D-myo-inositol <=> ADP + 1-Phosphatidyl-1D-myo-inositol 3-phosphate (R03362, EC 2.7.1.137, 2.7.1.154). Catalysed by phosphatidylinositol 3-kinase: pik3c3 (120528026); phosphatidylinositol-4-phosphate 3-kinase: pik3c2a, pik3c2b; phosphoinositide-3-kinase regulatory subunit alpha/beta/delta: pik3r3b, pik3r1, pik3r2.
* 1-Phosphatidyl-1D-myo-inositol 3-phosphate => 1-Phosphatidyl-1D-myo-inositol 3,5-bisphosphate. ATP + 1-Phosphatidyl-1D-myo-inositol 3-phosphate <=> ADP + 1-Phosphatidyl-1D-myo-inositol 3,5-bisphosphate (R05802, EC 2.7.1.150). Catalysed by 1-phosphatidylinositol-3-phosphate 5-kinase: pikfyve (120530747).
* 1-Phosphatidyl-1D-myo-inositol 3,5-bisphosphate => 1-Phosphatidyl-1D-myo-inositol 5-phosphate. 1-Phosphatidyl-1D-myo-inositol 3,5-bisphosphate + H2O <=> 1-Phosphatidyl-1D-myo-inositol 5-phosphate + Orthophosphate (R10928, EC 3.1.3.95). Catalysed by myotubularin: mtm1; myotubularin-related protein 1/2: mtmr2 (120523097), mtmr1a (120537539); myotubularin-related protein 3/4: mtmr4 (120531416), mtmr3 (120541026); myotubularin-related protein 6/7/8: mtmr6 (120523827), mtmr7b (120527478), mtmr8 (120537411); myotubularin-related protein 14: mtmr14 (120540386).
* 1-Phosphatidyl-1D-myo-inositol 5-phosphate => 1-Phosphatidyl-D-myo-inositol 4,5-bisphosphate. ATP + 1-Phosphatidyl-1D-myo-inositol 5-phosphate <=> ADP + 1-Phosphatidyl-D-myo-inositol 4,5-bisphosphate (R05803, EC 2.7.1.149). Catalysed by 1-phosphatidylinositol-5-phosphate 4-kinase: 120524838.
* 1-Phosphatidyl-D-myo-inositol 4,5-bisphosphate => Phosphatidylinositol-3,4,5-trisphosphate. ATP + 1-Phosphatidyl-D-myo-inositol 4,5-bisphosphate <=> ADP + Phosphatidylinositol-3,4,5-trisphosphate (R04545, EC 2.7.1.153). Catalysed by phosphatidylinositol-4,5-bisphosphate 3-kinase catalytic subunit alpha/beta/delta: 120525111, pik3cd (120530839), pik3cb (120530887), pik3ca (120532592); phosphoinositide-3-kinase regulatory subunit alpha/beta/delta: pik3r3b, pik3r1, pik3r2.
* 1-Phosphatidyl-D-myo-inositol 4,5-bisphosphate => 1-Phosphatidyl-1D-myo-inositol 5-phosphate. 1-Phosphatidyl-D-myo-inositol 4,5-bisphosphate + H2O <=> 1-Phosphatidyl-1D-myo-inositol 5-phosphate + Orthophosphate (R08981, EC 3.1.3.78). Catalysed by phosphatidylinositol-4,5-bisphosphate 4-phosphatase: pip4p2 (120515573), pip4p1a (120522956).
* Phosphatidylinositol-3,4,5-trisphosphate => 1-Phosphatidyl-1D-myo-inositol 3,4-bisphosphate. Phosphatidylinositol-3,4,5-trisphosphate + H2O <=> 1-Phosphatidyl-1D-myo-inositol 3,4-bisphosphate + Orthophosphate (R09827, EC 3.1.3.36, 3.1.3.86). Catalysed by inositol polyphosphate 5-phosphatase INPP5B/F: inpp5b, ocrl; phosphatidylinositol-3,4,5-trisphosphate 5-phosphatase 1: inpp5d (120535108); phosphatidylinositol-3,4,5-trisphosphate 5-phosphatase 2: inppl1a (120523937), inppl1b (120537301); inositol polyphosphate 5-phosphatase INPP5E: inpp5e; synaptojanin: synj1.
* 1-Phosphatidyl-1D-myo-inositol 3,4-bisphosphate => 1-Phosphatidyl-1D-myo-inositol 4-phosphate. 1-Phosphatidyl-1D-myo-inositol 3,4-bisphosphate + H2O <=> 1-Phosphatidyl-1D-myo-inositol 4-phosphate + Orthophosphate (R06875, EC 3.1.3.64). Catalysed by myotubularin: mtm1.
* 1-Phosphatidyl-1D-myo-inositol 4-phosphate => 1,2-Diacyl-sn-glycerol + 1D-myo-Inositol 1,4-bisphosphate. 1-Phosphatidyl-1D-myo-inositol 4-phosphate + H2O <=> 1D-myo-Inositol 1,4-bisphosphate + 1,2-Diacyl-sn-glycerol (R10952, EC 3.1.4.11). Catalysed by phosphatidylinositol phospholipase C, gamma-1: plcg1, 120529699; phosphatidylinositol phospholipase C, delta: 120517820, plcd1a, plcd4b; phosphatidylinositol phospholipase C, beta: plcb4a, 120516513, plcb2, plcb3; phosphatidylinositol phospholipase C, gamma-2: plcg2; phosphatidylinositol phospholipase C, epsilon: plce1.
* 1-Phosphatidyl-1D-myo-inositol 4-phosphate => 1-Phosphatidyl-D-myo-inositol. 1-Phosphatidyl-1D-myo-inositol 4-phosphate + H2O <=> 1-Phosphatidyl-D-myo-inositol + Orthophosphate (R11680, EC 3.1.3.-). Catalysed by phosphatidylinositol 4-phosphatase: 120515340; phosphatidylinositol 4-phosphatase: inpp5f (120522919).
* 1-Phosphatidyl-D-myo-inositol => 1-Phosphatidyl-1D-myo-inositol 5-phosphate. ATP + 1-Phosphatidyl-D-myo-inositol <=> ADP + 1-Phosphatidyl-1D-myo-inositol 5-phosphate (R10951, EC 2.7.1.150). Catalysed by 1-phosphatidylinositol-3-phosphate 5-kinase: pikfyve.

[Other genes on the map]
* 120516414: calmodulin [K02183]
* calm2a (120516454): calmodulin 2a (phosphorylase kinase, delta) [K02183]
* 120516564: calmodulin [K02183]
* 120516565: calmodulin [K02183]
* 120518519: calmodulin [K02183]
* 120521606: calmodulin [K02183]
* 120523494: calmodulin [K02183]
* 120530526: calmodulin [K02183]
* calm3a (120538670): calmodulin 3a (phosphorylase kinase, delta) [K02183]
* calm3b (120539370): calmodulin 3b (phosphorylase kinase, delta) [K02183]
* calml4a (120541657): calmodulin-like protein 4a [K02183]
* 120517149: classical protein kinase C alpha type [K02677; EC 2.7.11.13]
* 120540181: inositol 1,4,5-triphosphate receptor type 1 [K04958]
* itpr2 (120534185): inositol 1,4,5-trisphosphate receptor type 2 isoform X1 [K04959]
* itpr3 (120526198): inositol 1,4,5-trisphosphate receptor type 3 [K04960]
* bpnt2 (120530236): Golgi-resident PAP phosphatase [K15759; EC 3.1.3.7]
* prkcba (120542651): protein kinase C, beta a isoform X1 [K19662; EC 2.7.11.13]
* 120518916: classical protein kinase C gamma type [K19663; EC 2.7.11.13]

This pathway is Phosphatidylinositol signaling system - Polypterus senegalus (gray bichir).
KEGG pathway psex04070
Class: Environmental Information Processing > Signal transduction
